# Multi-process regulation > circadian clock system > evening element regulation > transcriptional co-activator (LNK)

Organism: Brassica rapa
Source: MapMan bin assignment (PLAZA 5.0)

Genes assigned to this bin (2):
- BraA06t26028Z
- BraA07t29897Z

Identifier: 27.1.6.1
Parent bin: Multi-process regulation > circadian clock system > evening element regulation
